# Oxidative phosphorylation - Nocardioides sp. JS614
KEGG pathway nca00190
Organism: Nocardioides sp. JS614 (Prokaryotes > Bacteria > Actinomycetota > Nocardioides)
Derived from the reference map by orthology, which does not show that the pathway is active here.
Class: Metabolism > Energy metabolism

## Reactions
* Succinate + Quinone => Fumarate + Hydroquinone. Quinone + Succinate <=> Hydroquinone + Fumarate (R02164, EC 1.3.5.1). Catalysed by succinate dehydrogenase flavoprotein subunit: Noca_3548, Noca_3552; succinate dehydrogenase iron-sulfur subunit: Noca_3547, Noca_3553; succinate dehydrogenase cytochrome b subunit: Noca_3551.
* Ubiquinone + NADH + H+ => Ubiquinol + NAD+. Ubiquinone + NADH + H+ + 4 H+ <=> Ubiquinol + NAD+ + 4 H+ (R11945, EC 7.1.1.2). Catalysed by NADH-quinone oxidoreductase subunit A: Noca_0520; NADH-quinone oxidoreductase subunit B: Noca_0521; NADH-quinone oxidoreductase subunit C: Noca_0522; NADH-quinone oxidoreductase subunit D: Noca_0523; NADH-quinone oxidoreductase subunit E: Noca_0524; NADH-quinone oxidoreductase subunit F: Noca_0525; NADH-quinone oxidoreductase subunit G: Noca_0526; NADH-quinone oxidoreductase subunit H: Noca_0527; NADH-quinone oxidoreductase subunit I: Noca_0528; NADH-quinone oxidoreductase subunit J: Noca_0529; NADH-quinone oxidoreductase subunit K: Noca_0530; NADH-quinone oxidoreductase subunit L: Noca_0531; NADH-quinone oxidoreductase subunit M: Noca_0532; NADH-quinone oxidoreductase subunit N: Noca_0533.

## Other genes on the map
* Noca_4289: NADH dehydrogenase [K03885; EC 1.6.5.9]
* Noca_2944: Cytochrome b/b6, N-terminal domain [K00412]
* Noca_3136: menaquinol-cytochrome c reductase iron-sulfur subunit precursor [K03890; EC 7.1.1.8]
* Noca_3137: menaquinol-cytochrome c reductase cytochrome b subunit precursor [K03891; EC 7.1.1.8]
* Noca_3135: menaquinol-cytochrome c reductase cytochrome c1 subunit precursor [K03889; EC 7.1.1.8]
* Noca_2542: protoheme IX farnesyltransferase [K02257; EC 2.5.1.141]
* Noca_3139: conserved hypothetical protein [K27109; EC 7.1.1.9]
* Noca_3134: cytochrome c oxidase, subunit III [K02276; EC 7.1.1.9]
* Noca_3140: Cytochrome-c oxidase [K02274; EC 7.1.1.9]
* Noca_4865: Cytochrome-c oxidase [K02274; EC 7.1.1.9]
* Noca_1623: cytochrome c oxidase, subunit I [K02274; EC 7.1.1.9]
* Noca_3141: cytochrome c oxidase, subunit II [K02275; EC 7.1.1.9]
* Noca_1622: cytochrome c oxidase, subunit II [K02275; EC 7.1.1.9]
* Noca_2543: cytochrome oxidase assembly [K02259; EC 1.17.99.9]
* Noca_0942: cytochrome bd quinol oxidase subunit 1 apoprotein [K00425; EC 7.1.1.7]
* Noca_0943: cytochrome bd quinol oxidase subunit 2 apoprotein [K00426; EC 7.1.1.7]
* Noca_1761: ATP synthase F1 subcomplex alpha subunit [K02111; EC 7.1.2.2, 7.2.2.1]
* Noca_1763: ATP synthase F1 subcomplex beta subunit [K02112; EC 7.1.2.2, 7.2.2.1]
* Noca_1762: ATP synthase F1 subcomplex gamma subunit [K02115]
* Noca_1760: ATP synthase F1 subcomplex delta subunit [K02113]
* Noca_1764: ATP synthase F1 subcomplex epsilon subunit [K02114]
* Noca_1757: ATP synthase F0 subcomplex A subunit [K02108]
* Noca_1759: ATP synthase F0 subcomplex B subunit [K02109]
* Noca_1758: ATP synthase F0 subcomplex C subunit [K02110]
* Noca_0438: Inorganic diphosphatase [K01507; EC 3.6.1.1]
* Noca_4257: Polyphosphate kinase [K00937; EC 2.7.4.1]
* Noca_2784: protein of unknown function DUF344 [K22468; EC 2.7.4.34]

## Modules complete in this genome
* NADH:quinone oxidoreductase, prokaryotes (M00144)
* Cytochrome bc1 complex respiratory unit (M00151)
* Cytochrome c oxidase, prokaryotes (M00155)
* F-type ATPase, prokaryotes and chloroplasts (M00157)
